Ubiquinone biosynthesis in Actinotalea JY-7876

Genome GCF_014042015.1 (Actinomycetota); 2 of 9 orthologous groups present.

- UbiA, 4-hydroxybenzoate polyprenyltransferase (COG0382; EC 2.5.1.39): H2O74_RS08990 (WP_182111277.1, 292 aa), H2O74_RS15235 (WP_182112345.1, 295 aa)
  an all-trans-polyprenyl diphosphate + 4-hydroxybenzoate = a 4-hydroxy-3-(all-trans-polyprenyl)benzoate + diphosphate
- UbiG, 2-polyprenyl-6-hydroxyphenol methylase (COG2227; EC 2.1.1.222): H2O74_RS00945 (WP_182112713.1, 206 aa), H2O74_RS03505 (WP_182113146.1, 291 aa), H2O74_RS09585 (WP_182111381.1, 209 aa), H2O74_RS11860 (WP_182111774.1, 295 aa)
  a 3-(all-trans-polyprenyl)benzene-1,2-diol + S-adenosyl-L-methionine = a 2-methoxy-6-(all-trans-polyprenyl)phenol + S-adenosyl-L-homocysteine + H(+)
Not found in this genome: UbiC (COG3161), UbiD (COG0043), UbiX (COG0163), UbiH (COG0654), AarF (COG0661), COQ7 (COG2941), COQ4 (COG5031)
